TRNA-queuosine biosynthesis in Mycolicibacterium hodleri

Class: tRNA modification. Proteins placed by automatic annotation (unreviewed entries).

Member: tRNA-guanosine(34) preQ1 transglycosylase (EC 2.4.2.29). Genes: tgt (EAH80_27305, A0A502DVB0), tgt (D8S82_19360, A0A544VYA6)
  7-aminomethyl-7-carbaguanine + guanosine(34) in tRNA = 7-aminomethyl-7-carbaguanosine(34) in tRNA + guanine [RHEA:24104]
